DNA damage response > homologous recombination repair (HR) > Smc5-Smc6 complex > NSE2-SMC5-SMC6 subcomplex
Trochodendron aralioides, MapMan bin assignment (PLAZA 5.0)

Identifier: 14.3.6.1
Parent bin: DNA damage response > homologous recombination repair (HR) > Smc5-Smc6 complex
Child terms with annotated genes: DNA damage response > homologous recombination repair (HR) > Smc5-Smc6 complex > NSE2-SMC5-SMC6 subcomplex > component SMC5 (1); DNA damage response > homologous recombination repair (HR) > Smc5-Smc6 complex > NSE2-SMC5-SMC6 subcomplex > component SMC6 (1); DNA damage response > homologous recombination repair (HR) > Smc5-Smc6 complex > NSE2-SMC5-SMC6 subcomplex > SUMO-ligase component HYP2/NSE2 (1)

DNA damage response > homologous recombination repair (HR) > Smc5-Smc6 complex > NSE2-SMC5-SMC6 subcomplex > component SMC5 (1):
TAR623G1255

DNA damage response > homologous recombination repair (HR) > Smc5-Smc6 complex > NSE2-SMC5-SMC6 subcomplex > component SMC6 (1):
TAR375G0252

DNA damage response > homologous recombination repair (HR) > Smc5-Smc6 complex > NSE2-SMC5-SMC6 subcomplex > SUMO-ligase component HYP2/NSE2 (1):
- TAR627G0129
